Triacylglycerol biosynthesis in Duganella fentianensis

Class: Glycerolipid metabolism. Proteins placed by automatic annotation (unreviewed entries).

Member: diacylglycerol O-acyltransferase (EC 2.3.1.20). Genes: GTP23_12445 (A0A845I1A4)
  an acyl-CoA + a 1,2-diacyl-sn-glycerol = a triacyl-sn-glycerol + CoA [RHEA:10868]
